Pathway: Histidine metabolism - Caldimicrobium thiodismutans
KEGG pathway cthi00340
Organism: Caldimicrobium thiodismutans (Prokaryotes > Bacteria > Thermodesulfobacteriota > Caldimicrobium)
Projected from a reference pathway through KEGG orthologs, so not all of it need apply to this organism.
Class: Metabolism > Amino acid metabolism

Histidine biosynthesis, PRPP => histidine (module M00026, partly present)
Step 1: 5-Phospho-alpha-D-ribose 1-diphosphate <=> 1-(5-Phospho-D-ribosyl)-ATP. 1-(5-Phospho-D-ribosyl)-ATP + Diphosphate <=> ATP + 5-Phospho-alpha-D-ribose 1-diphosphate (R01071, EC 2.4.2.17). Catalysed by ATP phosphoribosyltransferase: THC_1812.
Step 2: 1-(5-Phospho-D-ribosyl)-ATP => Phosphoribosyl-AMP. 1-(5-Phospho-D-ribosyl)-ATP + H2O <=> Phosphoribosyl-AMP + Diphosphate (R04035, EC 3.6.1.31). Catalysed by phosphoribosyl-AMP cyclohydrolase / phosphoribosyl-ATP pyrophosphohydrolase: THC_1811.
Step 3: Phosphoribosyl-AMP => 5-(5-Phospho-D-ribosylaminoformimino)-1-(5-phosphoribosyl)-imidazole-4-carboxamide. Phosphoribosyl-AMP + H2O <=> 5-(5-Phospho-D-ribosylaminoformimino)-1-(5-phosphoribosyl)-imidazole-4-carboxamide (R04037, EC 3.5.4.19). Catalysed by phosphoribosyl-AMP cyclohydrolase / phosphoribosyl-ATP pyrophosphohydrolase: THC_1811.
Step 4: 5-(5-Phospho-D-ribosylaminoformimino)-1-(5-phosphoribosyl)-imidazole-4-carboxamide <=> N-(5'-Phospho-D-1'-ribulosylformimino)-5-amino-1-(5''-phospho-D-ribosyl)-4-imidazolecarboxamide (R04640, EC 5.3.1.16). Catalysed by phosphoribosylformimino-5-aminoimidazole carboxamide ribotide isomerase: THC_0979.
Step 5: N-(5'-Phospho-D-1'-ribulosylformimino)-5-amino-1-(5''-phospho-D-ribosyl)-4-imidazolecarboxamide => D-erythro-1-(Imidazol-4-yl)glycerol 3-phosphate. N-(5'-Phospho-D-1'-ribulosylformimino)-5-amino-1-(5''-phospho-D-ribosyl)-4-imidazolecarboxamide + L-Glutamine <=> D-erythro-1-(Imidazol-4-yl)glycerol 3-phosphate + 1-(5'-Phosphoribosyl)-5-amino-4-imidazolecarboxamide + L-Glutamate (R04558, EC 4.3.2.10). Catalysed by imidazole glycerol-phosphate synthase subunit HisF: THC_1181; imidazole glycerol-phosphate synthase subunit HisH: THC_0720.
Step 6: D-erythro-1-(Imidazol-4-yl)glycerol 3-phosphate => 3-(Imidazol-4-yl)-2-oxopropyl phosphate. D-erythro-1-(Imidazol-4-yl)glycerol 3-phosphate <=> 3-(Imidazol-4-yl)-2-oxopropyl phosphate + H2O (R03457, EC 4.2.1.19). Catalysed by imidazoleglycerol-phosphate dehydratase: THC_1588.
Step 7: 3-(Imidazol-4-yl)-2-oxopropyl phosphate <=> L-Histidinol phosphate. L-Histidinol phosphate + 2-Oxoglutarate <=> 3-(Imidazol-4-yl)-2-oxopropyl phosphate + L-Glutamate (R03243, EC 2.6.1.9). Catalysed by histidinol-phosphate aminotransferase: THC_0165.
Step 8: L-Histidinol phosphate => L-Histidinol. Reaction R03013. No gene is listed for this step.
Step 9: L-Histidinol => L-Histidinal. L-Histidinol + NAD+ <=> L-Histidinal + NADH + H+ (R03012, EC 1.1.1.23). Catalysed by histidinol dehydrogenase: THC_1160.
Step 10: L-Histidinal => L-Histidine. L-Histidinal + H2O + NAD+ <=> L-Histidine + NADH + H+ (R01163, EC 1.1.1.23). Catalysed by histidinol dehydrogenase: THC_1160.
